# Carotenoid biosynthesis - Microbacterium lushaniae
KEGG pathway mlz00906
Organism: Microbacterium lushaniae (Prokaryotes > Bacteria > Actinomycetota > Microbacterium)
Projected from a reference pathway through KEGG orthologs, so not all of it need apply to this organism.
Class: Metabolism > Metabolism of terpenoids and polyketides

[Reactions]
  Geranylgeranyl diphosphate => Prephytoene diphosphate. 2 Geranylgeranyl diphosphate <=> Diphosphate + Prephytoene diphosphate (R02065, EC 2.5.1.32). Catalysed by 15-cis-phytoene synthase: F6J85_10820.
  Prephytoene diphosphate => 15-cis-Phytoene. Prephytoene diphosphate <=> Diphosphate + 15-cis-Phytoene (R04218, EC 2.5.1.32). Catalysed by 15-cis-phytoene synthase: F6J85_10820.
  Prephytoene diphosphate => 15-cis-Phytoene. Prephytoene diphosphate <=> all-trans-Phytoene + Diphosphate (R07270, EC 2.5.1.32). Catalysed by 15-cis-phytoene synthase: F6J85_10820.
